DNA damage response > nonhomologous end-joining (NHEJ) repair > Ku70-Ku80 helicase complex > component KU70
Coffea canephora, MapMan bin assignment (PLAZA 5.0)

Identifier: 14.4.1.1
Parent bin: DNA damage response > nonhomologous end-joining (NHEJ) repair > Ku70-Ku80 helicase complex

Genes assigned to this bin (1):
- Cc03_g10570
